proline biosynthesis I

Organism: Escherichia coli Nissle 1917
Source: ECOL316435-WGSCyc 22.0 (computationally predicted pathway/genome database)

Identifier: PROSYN-PWY
Pathway class: L-proline Biosynthesis
Linked pathways: L-glutamate -> L-glutamate Biosynthesis
Evidence: computational

Steps:
1. L-glutamate + ATP => L-glutamate-5-phosphate + ADP (EC 2.7.2.11; GLUTKIN-RXN)
   enzyme: Glutamate 5-kinase, encoded by GNBM-3474
2. L-glutamate-5-phosphate + NADPH + H+ => L-glutamate γ-semialdehyde + phosphate + NADP+ (EC 1.2.1.41; GLUTSEMIALDEHYDROG-RXN)
   enzyme: Gamma-glutamyl phosphate reductase, encoded by GNBM-3475
3. L-glutamate γ-semialdehyde <=> H+ + H2O + (S)-1-pyrroline-5-carboxylate (SPONTPRO-RXN; spontaneous)
4. (S)-1-pyrroline-5-carboxylate + NAD(P)H + 2 H+ => L-proline + NAD(P)+ (EC 1.5.1.2; PYRROLINECARBREDUCT-RXN)
   enzyme: Pyrroline-5-carboxylate reductase, encoded by GNBM-1502

Genes (3): GNBM-3474, GNBM-3475, GNBM-1502
